One subsystem of AGORA2 Clostridium papyrosolvens DSM 2782, a genome-scale metabolic model of Clostridium papyrosolvens DSM 2782, version 2.01: 10 reactions and 11 genes.

reaction | equation | compartment | EC | gene rule | PMID
3,4-Dihydroxy-2-butanone-4-phosphate synthase | D-ribulose 5-phosphate(2-) → 3,4-dihydroxy-2-butanone 4-phosphate + Formate + H+ | cytosol | 4.1.99.12 | (CPAP_RS04910 or CPAP_RS15770) and CPAP_RS04910 | -
riboflavin synthase | 4-(1-D-Ribitylamino)-5-aminouracil + 3,4-dihydroxy-2-butanone 4-phosphate → 6,7-Dimethyl-8-(1-D-ribityl)lumazine + 2 H2O + phosphate | cytosol | 2.5.1.9 | CPAP_RS04915 | -
riboflavin synthase | 2 6,7-Dimethyl-8-(1-D-ribityl)lumazine → 4-(1-D-Ribitylamino)-5-aminouracil + Riboflavin | cytosol | 2.5.1.9 | CPAP_RS04905 | -
Riboflavin Kinase | ATP + Riboflavin → ADP + FMN + H+ | cytosol | 2.7.1.26 | CPAP_RS16165 and CPAP_RS16165 | -
FMN Adenylyltransferase | ATP + FMN + H+ → FAD + Diphosphate | cytosol | 2.7.7.2 | CPAP_RS16165 and CPAP_RS16165 | -
GTP cyclohydrolase II | GTP + 3 H2O → 2,5-Diamino-6-hydroxy-4-(5-phosphoribosylamino)-pyrimidine + Formate + 2 H+ + Diphosphate | cytosol | 3.5.4.25 | CPAP_RS04910 | -
diaminohydroxyphosphoribosylaminopyrimidine deaminase | 2,5-Diamino-6-hydroxy-4-(5-phosphoribosylamino)-pyrimidine + H2O + H+ → 5-Amino-6-(5-phosphoribosylamino)uracil + Ammonium | cytosol | 3.5.4.26 | CPAP_RS04900 and CPAP_RS04900 | -
5-amino-6-(5-phosphoribosylamino)uracil reductase | 5-Amino-6-(5-phosphoribosylamino)uracil + H+ + NADPH → 5-Amino-6-(5-phosphoribitylamino)uracil + NADP+ | cytosol | 1.1.1.193 | CPAP_RS04900 | -
GTP diphosphokinase | ATP + GTP → AMP + Guanosine 3-diphosphate 5-triphosphate + H+ | cytosol | 2.7.6.5 | CPAP_RS05235 or CPAP_RS07655 | -
5-Nucleotidase (dTMP) | H2O + NMN → phosphate + N-Ribosylnicotinamide | cytosol | 3.1.3.35, 3.1.3.5, 3.1.3.89 | CPAP_RS01280 or CPAP_RS08440 or CPAP_RS03135 | -

Genes: CPAP_RS04900, CPAP_RS04910, CPAP_RS15770, CPAP_RS16165, CPAP_RS05235, CPAP_RS07655, CPAP_RS01280, CPAP_RS08440, CPAP_RS03135, CPAP_RS04915, CPAP_RS04905

Subsystem: Vitamin B2 metabolism